Fatty acids biosynthesis in Candidatus Mycosynbacter amalyticus

Genome GCF_025273655.1 (Other_Bacteria); 2 of 15 orthologous groups present.

- AccC, Biotin carboxylase (COG0439; EC 6.3.4.14): GII36_RS04980 (WP_260763093.1, 409 aa)
- FabG, 3-oxoacyl-[acyl-carrier-protein] reductase (COG1028; EC 1.1.1.100): GII36_RS00810 (WP_260763707.1, 319 aa), GII36_RS02090 (WP_260764092.1, 298 aa), GII36_RS04010 (WP_260762714.1, 388 aa)
Not found in this genome: AccA (COG0825), AccB (COG0511), AccD (COG0777), FabD (COG0331), FabH (COG0332), FabA (COG0764), FabI (COG0623), FabB (COG0304), PaaJ (COG0183), FadB (COG1250), CaiD (COG1024), CaiA (COG1960), AcpP (COG0236)
